Organism: Helianthus annuus
Source: MapMan bin assignment (PLAZA 5.0)

Genes assigned to this bin (4):
HanXRQChr03g0065481, HanXRQChr03g0065491, HanXRQChr09g0245401, HanXRQChr15g0497471

MapMan bin: Cell wall organisation > cellulose > cellulose synthase complex (CSC) > CSC trafficking > regulatory protein (SHOU4)
Identifier: 21.1.1.3.1
Parent bin: Cell wall organisation > cellulose > cellulose synthase complex (CSC) > CSC trafficking
